Glycine cleavage in Thermomicrobium roseum DSM 5159

Genome GCF_000021685.1 (Other_Bacteria); 5 of 5 orthologous groups present.

- GcvP1, Glycine cleavage system protein P (pyridoxal-binding), N-terminal domain (COG0403; EC 1.4.4.2): TRD_RS03440 (WP_012642141.1, 448 aa)
  N(6)-[(R)-lipoyl]-L-lysyl-[glycine-cleavage complex H protein] + glycine + H(+) = N(6)-[(R)-S(8)-aminomethyldihydrolipoyl]-L-lysyl-[glycine-cleavage complex H protein] + CO2
- GcvP2, Glycine cleavage system protein P (pyridoxal-binding), C-terminal domain (COG1003; EC 1.4.4.2): TRD_RS00790 (WP_012641577.1, 488 aa)
  N(6)-[(R)-lipoyl]-L-lysyl-[glycine-cleavage complex H protein] + glycine + H(+) = N(6)-[(R)-S(8)-aminomethyldihydrolipoyl]-L-lysyl-[glycine-cleavage complex H protein] + CO2
- GcvT, Glycine cleavage system protein T (aminomethyltransferase) (COG0404; EC 2.1.2.10): TRD_RS01955 (WP_012641829.1, 469 aa), TRD_RS03430 (WP_012642139.1, 375 aa), TRD_RS04135 (WP_012642279.1, 470 aa), TRD_RS12750 (WP_012643274.1, 468 aa)
  N(6)-[(R)-S(8)-aminomethyldihydrolipoyl]-L-lysyl-[protein] + (6S)-5,6,7,8-tetrahydrofolate = N(6)-[(R)-dihydrolipoyl]-L-lysyl-[protein] + (6R)-5,10-methylene-5,6,7,8-tetrahydrofolate + NH4(+)
- GcvH, Glycine cleavage system protein H (lipoate-binding) (COG0509): TRD_RS00690 (WP_012641556.1, 154 aa), TRD_RS00695 (WP_012641557.1, 145 aa), TRD_RS00760 (WP_012641570.1, 160 aa), TRD_RS03435 (WP_041435949.1, 132 aa)
- Lpd, Dihydrolipoyl dehydrogenase (COG1249; EC 1.8.1.4): TRD_RS05980 (WP_015922229.1, 452 aa), TRD_RS10925 (WP_012642732.1, 560 aa), TRD_RS11395 (WP_012642715.1, 469 aa)
  N(6)-[(R)-dihydrolipoyl]-L-lysyl-[protein] + NAD(+) = N(6)-[(R)-lipoyl]-L-lysyl-[protein] + NADH + H(+)
